One subsystem of KBase model GCF_000009705.1, a genome-scale metabolic model of Nostoc sp. PCC 7120 = FACHB-418: 16 reactions and 18 genes.
The model file names no subsystems; reactions are grouped by the subsystem or pathway that their identifiers have in BiGG, VMH, KEGG or MetaCyc, so a group may be only a fragment of its pathway.

- NAD + beta-D-Glucose ⇌ NADH + H+ + Gluconolactone in the cytosol. beta-D-Glucose:NAD+ 1-oxoreductase (EC 1.1.1.118, 1.1.1.47), encoded by PCC7120DELTA_RS20890.
- NADP + beta-D-Glucose ⇌ NADPH + H+ + Gluconolactone in the cytosol. beta-D-Glucose:NADP+ 1-oxoreductase (EC 1.1.1.119, 1.1.1.47), encoded by PCC7120DELTA_RS20890.
- 2-Keto-3-deoxy-6-phosphogluconate ⇌ Pyruvate + Glyceraldehyde3-phosphate in the cytosol. 2-dehydro-3-deoxy-D-gluconate-6-phosphate D-glyceraldehyde-3-phosphate-lyase (EC 4.1.2.-, 4.1.2.14), encoded by PCC7120DELTA_RS25455.
- Glyceraldehyde3-phosphate + Sedoheptulose7-phosphate ⇌ D-fructose-6-phosphate + D-Erythrose4-phosphate in the cytosol. sedoheptulose-7-phosphate:D-glyceraldehyde-3-phosphate glyceronetransferase (EC 2.2.1.2), encoded by PCC7120DELTA_RS21815 and PCC7120DELTA_RS14635.
- deoxyribose-5-phosphate ⇌ Acetaldehyde + Glyceraldehyde3-phosphate in the cytosol. 2-deoxy-D-ribose-5-phosphate acetaldehyde-lyase (D-glyceraldehyde-3-phosphate-forming) (EC 4.1.2.4), encoded by PCC7120DELTA_RS22600.
- Glyceraldehyde3-phosphate + Sedoheptulose7-phosphate ⇌ ribose-5-phosphate + D-Xylulose5-phosphate in the cytosol. Sedoheptulose-7-phosphate:D-glyceraldehyde-3-phosphate glycolaldehyde transferase (EC 2.2.1.1), encoded by PCC7120DELTA_RS25185 and PCC7120DELTA_RS21970 and PCC7120DELTA_RS18460.
- ribose-5-phosphate ⇌ D-Ribulose5-phosphate in the cytosol. D-ribose-5-phosphate aldose-ketose-isomerase (EC 5.3.1.6), encoded by PCC7120DELTA_RS06300.
- D-Ribulose5-phosphate ⇌ D-Xylulose5-phosphate in the cytosol. D-Ribulose-5-phosphate 3-epimerase (EC 5.1.3.1), encoded by PCC7120DELTA_RS05780.
- Phosphate + D-Xylulose5-phosphate → H2O + Glyceraldehyde3-phosphate + Acetylphosphate in the cytosol. D-Xylulose 5-phosphate D-glyceraldehyde-3-phosphate-lyase (adding phosphate; acetyl-phosphate-forming) (EC 4.1.2.22, 4.1.2.9), encoded by PCC7120DELTA_RS14650 and PCC7120DELTA_RS09205.
- ATP + D-Ribose ⇌ ADP + H+ + ribose-5-phosphate in the cytosol. ATP:D-ribose 5-phosphotransferase (EC 2.7.1.15), encoded by PCC7120DELTA_RS10710.
- ATP + ribose-5-phosphate ⇌ AMP + H+ + PRPP in the cytosol. ATP:D-ribose-5-phosphate diphosphotransferase (EC 2.7.6.1), encoded by PCC7120DELTA_RS24975.
- ADP + H+ + deoxyribose-5-phosphate ⇌ ATP + Thyminose in the cytosol. Deoxyribokinase (EC 2.7.1.15), encoded by PCC7120DELTA_RS10710.
- ATP + GLCN ⇌ ADP + H+ + 6-Phospho-D-gluconate in the cytosol. ATP:D-Gluconate 6-phosphotransferase (EC 2.7.1.12), encoded by PCC7120DELTA_RS17185.
- NADP + 6-Phospho-D-gluconate → NADPH + CO2 + D-Ribulose5-phosphate in the cytosol. 6-Phospho-D-gluconate:NADP+ 2-oxidoreductase (decarboxylating) (EC 1.1.1.351, 1.1.1.44), encoded by PCC7120DELTA_RS27920.
- NADP + beta-D-Glucose 6-phosphate ⇌ NADPH + H+ + 6-phospho-D-glucono-1-5-lactone in the cytosol. beta-D-Glucose-6-phosphate:NADP+ 1-oxoreductase (EC 1.1.1.49), encoded by PCC7120DELTA_RS21810.
- H2O + 6-phospho-D-glucono-1-5-lactone → H+ + 6-Phospho-D-gluconate in the cytosol. 6-Phospho-D-glucono-1,5-lactone lactonohydrolase (EC 3.1.1.31), encoded by PCC7120DELTA_RS09825.

Genes: PCC7120DELTA_RS20890, PCC7120DELTA_RS25455, PCC7120DELTA_RS06300, PCC7120DELTA_RS10710, PCC7120DELTA_RS05780, PCC7120DELTA_RS09825, PCC7120DELTA_RS21815, PCC7120DELTA_RS14635, PCC7120DELTA_RS22600, PCC7120DELTA_RS24975, PCC7120DELTA_RS27920, PCC7120DELTA_RS14650, PCC7120DELTA_RS09205, PCC7120DELTA_RS25185, PCC7120DELTA_RS21970, PCC7120DELTA_RS18460, PCC7120DELTA_RS17185, PCC7120DELTA_RS21810

Subsystem: Pentose phosphate pathway